Organism: Elaeis guineensis
Source: MapMan bin assignment (PLAZA 5.0)

Genes assigned to this bin (1):
- p5.00_sc00090_p0002

MapMan bin: Protein modification > glycosylation > N-linked glycosylation > dolichol-phosphate-linked oligosaccharide precursor assembly > beta-1,4-mannosyl-transferase (ALG1)
Identifier: 18.1.1.4.3
Parent bin: Protein modification > glycosylation > N-linked glycosylation > dolichol-phosphate-linked oligosaccharide precursor assembly
